Organism: Ferrimonas balearica DSM 9799, genome GCF_000148645.1 (Gammaproteobacteria); 21 of 21 orthologous groups of one pathway present.

- RpsA, Ribosomal protein S1 (COG0539): FBAL_RS09875 (WP_013345447.1, 556 aa)
- RpsB, Ribosomal protein S2 (COG0052): FBAL_RS04935 (WP_013344467.1, 242 aa)
- RpsC, Ribosomal protein S3 (COG0092): FBAL_RS01445 (WP_013343795.1, 229 aa)
- RpsD, Ribosomal protein S4 or related protein (COG0522): FBAL_RS01535 (WP_013343813.1, 206 aa)
- RpsE, Ribosomal protein S5 (COG0098): FBAL_RS01500 (WP_013343806.1, 166 aa)
- RpsF, Ribosomal protein S6 (COG0360): FBAL_RS02740 (WP_013344046.1, 130 aa)
- RpsG, Ribosomal protein S7 (COG0049): FBAL_RS01340 (WP_013343774.1, 156 aa)
- RpsH, Ribosomal protein S8 (COG0096): FBAL_RS01485 (WP_013343803.1, 130 aa)
- RpsI, Ribosomal protein S9 (COG0103): FBAL_RS17510 (WP_013346926.1, 128 aa)
- RpsJ, Ribosomal protein S10 (COG0051): FBAL_RS01410 (WP_013343788.1, 103 aa)
- RpsK, Ribosomal protein S11 (COG0100): FBAL_RS01530 (WP_013343812.1, 129 aa)
- RpsL, Ribosomal protein S12 (COG0048): FBAL_RS01335 (WP_013343773.1, 124 aa)
- RpsM, Ribosomal protein S13 (COG0099): FBAL_RS01525 (WP_013343811.1, 118 aa)
- RpsN, Ribosomal protein S14 (COG0199): FBAL_RS01480 (WP_013343802.1, 101 aa)
- RpsO, Ribosomal protein S15P/S13E (COG0184): FBAL_RS14735 (WP_013346379.1, 89 aa)
- RpsP, Ribosomal protein S16 (COG0228): FBAL_RS03810 (WP_013344256.1, 83 aa)
- RpsQ, Ribosomal protein S17 (COG0186): FBAL_RS01460 (WP_013343798.1, 82 aa)
- RpsR, Ribosomal protein S18 (COG0238): FBAL_RS02750 (WP_013344048.1, 75 aa)
- RpsS, Ribosomal protein S19 (COG0185): FBAL_RS01435 (WP_013343793.1, 92 aa)
- RpsT, Ribosomal protein S20 (COG0268): FBAL_RS04020 (WP_013344295.1, 86 aa)
- RpsU, Ribosomal protein S21 (COG0828): FBAL_RS16735 (WP_013346774.1, 71 aa)

Pathway or system: Ribosome 30S subunit.
